A KEGG organism pathway
Organism: Stakelama tenebrarum (Prokaryotes > Bacteria > Alphaproteobacteria > Stakelama)
Derived from the reference map by orthology, which does not show that the pathway is active here.

[Reactions]
trans-Cinnamate => cis-3-(3-Carboxyethenyl)-3,5-cyclohexadiene-1,2-diol. trans-Cinnamate + Oxygen + NADH + H+ <=> cis-3-(3-Carboxyethenyl)-3,5-cyclohexadiene-1,2-diol + NAD+ (R06783, EC 1.14.12.19). Catalysed by 3-phenylpropionate/trans-cinnamate dioxygenase ferredoxin reductase component: G5C33_03585; 3-phenylpropionate/trans-cinnamate dioxygenase ferredoxin component: G5C33_13925.
2-Hydroxy-6-ketononatrienedioate => 2-Hydroxy-2,4-pentadienoate. 2-Hydroxy-6-ketononatrienedioate + H2O <=> 2-Hydroxy-2,4-pentadienoate + Fumarate (R06789, EC 3.7.1.14). Catalysed by 2-hydroxy-6-oxonona-2,4-dienedioate hydrolase: G5C33_01860.
2-(1,2-Epoxy-1,2-dihydrophenyl)acetyl-CoA <=> 2-Oxepin-2(3H)-ylideneacetyl-CoA (R09837, EC 5.3.3.18). Catalysed by 2-(1,2-epoxy-1,2-dihydrophenyl)acetyl-CoA isomerase: G5C33_13835.
3-Oxo-5,6-dehydrosuberyl-CoA => 5-Carboxy-2-pentenoyl-CoA. 3-Oxo-5,6-dehydrosuberyl-CoA + CoA <=> 5-Carboxy-2-pentenoyl-CoA + Acetyl-CoA (R09839, EC 2.3.1.223). Catalysed by 2-(1,2-epoxy-1,2-dihydrophenyl)acetyl-CoA isomerase: G5C33_13835.
5-Carboxy-2-pentenoyl-CoA => (3S)-3-Hydroxyadipyl-CoA. 5-Carboxy-2-pentenoyl-CoA + H2O <=> (3S)-3-Hydroxyadipyl-CoA (R06942, EC 4.2.1.17). Catalysed by enoyl-CoA hydratase: G5C33_16980.
(3S)-3-Hydroxyadipyl-CoA => 3-Oxoadipyl-CoA. (3S)-3-Hydroxyadipyl-CoA + NAD+ <=> 3-Oxoadipyl-CoA + NADH + H+ (R06941, EC 1.1.1.157). Catalysed by 3-hydroxybutyryl-CoA dehydrogenase: G5C33_18970.
2-Hydroxy-6-oxonona-2,4-diene-1,9-dioate => Succinate + 2-Hydroxy-2,4-pentadienoate. 2-Hydroxy-2,4-pentadienoate + Succinate <=> 2-Hydroxy-6-oxonona-2,4-diene-1,9-dioate + H2O (R02603, EC 3.7.1.14). Catalysed by 2-hydroxy-6-oxonona-2,4-dienedioate hydrolase: G5C33_01860.
Phenylpropanoate => cis-3-(Carboxy-ethyl)-3,5-cyclo-hexadiene-1,2-diol. Phenylpropanoate + Oxygen + NADH + H+ <=> cis-3-(Carboxy-ethyl)-3,5-cyclo-hexadiene-1,2-diol + NAD+ (R06782, EC 1.14.12.19). Catalysed by 3-phenylpropionate/trans-cinnamate dioxygenase ferredoxin reductase component: G5C33_03585; 3-phenylpropionate/trans-cinnamate dioxygenase ferredoxin component: G5C33_13925.
Phenylpyruvate <=> L-Phenylalanine. L-Phenylalanine + 2-Oxoglutarate <=> Phenylpyruvate + L-Glutamate (R00694, EC 2.6.1.1, 2.6.1.9). Catalysed by aspartate aminotransferase: G5C33_01055; histidinol-phosphate aminotransferase: G5C33_00825, G5C33_13220.
Phenylpyruvate => 2-Hydroxyphenylacetate. Phenylpyruvate + Oxygen <=> 2-Hydroxyphenylacetate + CO2 (R01372, EC 1.13.11.27). Catalysed by 4-hydroxyphenylpyruvate dioxygenase: hppD (G5C33_10430).
2-Phenylacetamide => Phenylacetic acid. 2-Phenylacetamide + H2O <=> Phenylacetic acid + Ammonia (R02540, EC 3.5.1.4). Catalysed by amidase: G5C33_03730, G5C33_06040.
L-Phenylalanine => 2-Phenylacetamide. L-Phenylalanine + Oxygen <=> 2-Phenylacetamide + CO2 (R00698, EC 1.11.1.21). Catalysed by catalase-peroxidase: katG (G5C33_03605).
L-Phenylalanine => L-Tyrosine. Tetrahydrobiopterin + L-Phenylalanine + Oxygen <=> Dihydrobiopterin + L-Tyrosine + H2O (R01795, EC 1.14.16.1). Catalysed by phenylalanine-4-hydroxylase: G5C33_18040.

The pathway described above: Phenylalanine metabolism - Stakelama tenebrarum
KEGG pathway spzr00360
Class: Metabolism > Amino acid metabolism
